Polypeptide chain elongation in Strawberry lethal yellows phytoplasma (CPA) str. NZSb11

Class: Protein biosynthesis. Proteins placed by automatic annotation (unreviewed entries).

Other members. Genes: efp (SLY_0449, R4S0P9)
